Pathway: Glycerophospholipid metabolism - Malus sylvestris (European crab apple)
KEGG pathway msyl00564
Organism: Malus sylvestris (European crab apple) (Eukaryotes > Plants > Eudicots > Rose family)
The steps and any description are KEGG's general ones. This genome's genes are matched to them by orthology.
Class: Metabolism > Lipid metabolism

## Phosphatidylethanolamine (PE) biosynthesis, ethanolamine => PE (module M00092, complete in this genome)
1) Ethanolamine => Ethanolamine phosphate. ATP + Ethanolamine <=> ADP + Ethanolamine phosphate (R01468, EC 2.7.1.82). Catalysed by ethanolamine kinase: 126604419, 126593168; choline/ethanolamine kinase: LOC126585023 (126585023), LOC126613727 (126613727), LOC126629633 (126629633), CK1 (126621017).
2) Ethanolamine phosphate => CDP-ethanolamine. CTP + Ethanolamine phosphate <=> Diphosphate + CDP-ethanolamine (R02038, EC 2.7.7.14). Catalysed by ethanolamine-phosphate cytidylyltransferase: LOC126597399 (126597399), LOC126619224 (126619224), LOC126593920 (126593920), LOC126607919 (126607919).
3) CDP-ethanolamine => Phosphatidylethanolamine. CDP-ethanolamine + 1,2-Diacyl-sn-glycerol <=> CMP + Phosphatidylethanolamine (R02057, EC 2.7.8.1). Catalysed by ethanolaminephosphotransferase: 126593394, 126608756.

## Phosphatidylcholine (PC) biosynthesis, choline => PC (module M00090, partly present)
1) Choline => Choline phosphate. ATP + Choline <=> ADP + Choline phosphate (R01021, EC 2.7.1.32). Catalysed by choline/ethanolamine kinase: LOC126585023, LOC126613727, LOC126629633, CK1.
2) Choline phosphate => CDP-choline. CTP + Choline phosphate <=> Diphosphate + CDP-choline (R01890, EC 2.7.7.15). Catalysed by choline-phosphate cytidylyltransferase: LOC126582584 (126582584), LOC126611094 (126611094), LOC126584610 (126584610), LOC126623728 (126623728).
3) CDP-choline => Phosphatidylcholine. Reaction R01321. No gene is listed for this step.

## Phosphatidylethanolamine (PE) biosynthesis, PA => PS => PE (module M00093, partly present)
1) Phosphatidate => CDP-diacylglycerol. CTP + Phosphatidate <=> Diphosphate + CDP-diacylglycerol (R01799, EC 2.7.7.41). Catalysed by phosphatidate cytidylyltransferase: 126586317, CDS4 (126630039), 126623955.
2) CDP-diacylglycerol => Phosphatidylserine. Reaction R01800. No gene is listed for this step.
3) Phosphatidylserine => Phosphatidylethanolamine. Phosphatidylserine <=> Phosphatidylethanolamine + CO2 (R02055, EC 4.1.1.65). Catalysed by phosphatidylserine decarboxylase: PSD1 (126626656), 126631018.

## Further reactions
Phosphatidyl-N-methylethanolamine => Phosphatidyl-N-dimethylethanolamine. S-Adenosyl-L-methionine + Phosphatidyl-N-methylethanolamine <=> S-Adenosyl-L-homocysteine + Phosphatidyl-N-dimethylethanolamine (R03424, EC 2.1.1.71). Catalysed by phosphatidyl-N-methylethanolamine N-methyltransferase: PLMT (126609987).
Phosphatidyl-N-dimethylethanolamine => Phosphatidylcholine. S-Adenosyl-L-methionine + Phosphatidyl-N-dimethylethanolamine <=> S-Adenosyl-L-homocysteine + Phosphatidylcholine (R01320, EC 2.1.1.71). Catalysed by phosphatidyl-N-methylethanolamine N-methyltransferase: PLMT.
Phosphatidylcholine => Phosphatidate. Phosphatidylcholine + H2O <=> Phosphatidate + Choline (R01310, EC 3.1.4.4). Catalysed by phospholipase D1/2: 126610132, 126598826, 126611533, 126628648, 126601437, 126604152, 126618958, 126619447, 126592552, 126604450, 126633331, 126593001, 126634451, 126596276, 126608236, 126582036; phospholipase D3/4: LOC126601352 (126601352).
Phosphatidate => 1,2-Diacyl-sn-glycerol. Phosphatidate + H2O <=> 1,2-Diacyl-sn-glycerol + Orthophosphate (R02239, EC 3.1.3.4). Catalysed by phosphatidate phosphatase LPIN: LOC126604046 (126604046), LOC126617861 (126617861), LOC126592757 (126592757), LOC126633124 (126633124); diacylglycerol diphosphate phosphatase / phosphatidate phosphatase: 126583201, 126609658, 126599370, 126597022, 126597023, 126608813, 126608814, 126624955.
1,2-Diacyl-sn-glycerol => Phosphatidate. ATP + 1,2-Diacyl-sn-glycerol <=> ADP + Phosphatidate (R02240, EC 2.7.1.107). Catalysed by diacylglycerol kinase (ATP): 126583386, 126610475, 126626306, 126599614, 126588195, DGK2 (126605485), 126607090, DGK3 (126596844).
Phosphatidylcholine => Choline phosphate + 1,2-Diacyl-sn-glycerol. Phosphatidylcholine + H2O <=> 1,2-Diacyl-sn-glycerol + Choline phosphate (R01312, EC 3.1.4.3). Catalysed by phospholipase C: 126598542, LOC126626450 (126626450), LOC126628042 (126628042), LOC126628043 (126628043), LOC126615199 (126615199), LOC126615335 (126615335), LOC126588694 (126588694), LOC126589036 (126589036).
Phosphatidylcholine => 1-Acyl-sn-glycero-3-phosphocholine. Phosphatidylcholine + H2O <=> 1-Acyl-sn-glycero-3-phosphocholine + Fatty acid (R01315, EC 3.1.1.4). Catalysed by secretory phospholipase A2: LOC126597403 (126597403), LOC126606347 (126606347); TAG lipase / steryl ester hydrolase / phospholipase A2 / LPA acyltransferase: 126598443, SDP1 (126592791).
1-Acyl-sn-glycero-3-phosphocholine => Phosphatidylcholine. Acyl-CoA + 1-Acyl-sn-glycero-3-phosphocholine <=> CoA + Phosphatidylcholine (R01318, EC 2.3.1.23). Catalysed by lysophosphatidylcholine acyltransferase / lyso-PAF acetyltransferase: 126628807, 126601609, 126632201, 126605360; lysophospholipid acyltransferase: 126626419, 126617624.
Phosphatidylcholine => 2-Acyl-sn-glycero-3-phosphocholine. Phosphatidylcholine + H2O <=> 2-Acyl-sn-glycero-3-phosphocholine + Fatty acid (R01316, EC 3.1.1.32). Catalysed by phospholipase A1: 126611415, DAD1 (126630098); phospholipase A1: LOC126586455 (126586455), LOC126618369 (126618369), LOC126591777 (126591777), LOC126623694 (126623694).
sn-Glycero-3-phosphocholine => sn-Glycerol 3-phosphate + Choline. sn-Glycero-3-phosphocholine + H2O <=> Choline + sn-Glycerol 3-phosphate (R01030, EC 3.1.4.46). Catalysed by glycerophosphoryl diester phosphodiesterase: 126625629, 126599748; glycerophosphodiester phosphodiesterase: 126583817, 126612157, 126596849, 126608444.
sn-Glycerol 3-phosphate <=> Glycerone phosphate. sn-Glycerol 3-phosphate + NAD+ <=> Glycerone phosphate + NADH + H+ (R00842, EC 1.1.1.8). Catalysed by glycerol-3-phosphate dehydrogenase (NAD+): 126582813, 126598631, 126610792, 126610794, 126611045, 126628437, GLY1 (126629567), 126594586.
1-Acyl-sn-glycerol 3-phosphate => Phosphatidate. Phosphatidate + CoA <=> 1-Acyl-sn-glycerol 3-phosphate + Acyl-CoA (R02241, EC 2.3.1.51). Catalysed by 1-acyl-sn-glycerol-3-phosphate acyltransferase: 126613869, 126605207; lysocardiolipin and lysophospholipid acyltransferase: LPAT5 (126587538), LOC126632152 (126632152), LOC126603794 (126603794); lysophospholipid acyltransferase: 126626419, 126617624; lysophosphatidic acid acyltransferase / lysophosphatidylinositol acyltransferase: LOC126599227 (126599227), LOC126614758 (126614758), LOC126614759 (126614759), LOC126590779 (126590779), LOC126593107 (126593107); TAG lipase / steryl ester hydrolase / phospholipase A2 / LPA acyltransferase: 126598443, SDP1.
sn-Glycerol 3-phosphate <=> Glycerone phosphate. sn-Glycerol 3-phosphate + FAD <=> Glycerone phosphate + FADH2 (R00848, EC 1.1.5.3). Catalysed by glycerol-3-phosphate dehydrogenase: 126629965, 126630693.
sn-Glycerol 3-phosphate => 1-Acyl-sn-glycerol 3-phosphate. sn-Glycerol 3-phosphate + Acyl-CoA <=> 1-Acyl-sn-glycerol 3-phosphate + CoA (R00851, EC 2.3.1.15). Catalysed by glycerol-3-phosphate O-acyltransferase: ATS1 (126625713), 126606640; glycerol-3-phosphate O-acyltransferase 3/4: 126587425, 126624505; glycerol-3-phosphate acyltransferase: 126582459, 126582461, 126611188, 126612559, 126627927, 126628782, 126630922, 126618335, 126592885, 126605365, GPAT3 (126634195), 126622358.
CDP-glycerol => sn-Glycerol 3-phosphate. CDP-glycerol + H2O <=> CMP + sn-Glycerol 3-phosphate (R00855, EC 3.6.1.16). Catalysed by manganese-dependent ADP-ribose/CDP-alcohol diphosphatase: 126600770.
Acyl-CoA + sn-Glycerol 3-phosphate => 2-Acyl-sn-glycerol 3-phosphate. sn-Glycerol 3-phosphate + Acyl-CoA <=> 2-Acyl-sn-glycerol 3-phosphate + CoA (R06872, EC 2.3.1.198). Catalysed by glycerol-3-phosphate acyltransferase: 126582459, 126582461, 126611188, 126612559, 126627927, 126628782, 126630922, 126618335, 126592885, 126605365, GPAT3, 126622358.
Phosphatidylserine => 2-Acyl-sn-glycero-3-phosphoserine. Phosphatidylserine + H2O <=> 2-Acyl-sn-glycero-3-phosphoserine + Fatty acid (R04034, EC 3.1.1.32). Catalysed by phospholipase A1: 126611415, DAD1; phospholipase A1: LOC126586455, LOC126618369, LOC126591777, LOC126623694.
2-Acyl-sn-glycero-3-phosphocholine => sn-Glycero-3-phosphocholine. 2-Acyl-sn-glycero-3-phosphocholine + H2O <=> sn-Glycero-3-phosphocholine + Fatty acid (R02747, EC 3.1.1.5). Catalysed by lysophospholipase II: LOC126611492 (126611492), LOC126631133 (126631133), LOC126603277 (126603277), LOC126604259 (126604259), LOC126593364 (126593364), LOC126634240 (126634240).
Phosphatidylethanolamine => Phosphatidate. Phosphatidylethanolamine + H2O <=> Ethanolamine + Phosphatidate (R02051, EC 3.1.4.4). Catalysed by phospholipase D1/2: 126610132, 126598826, 126611533, 126628648, 126601437, 126604152, 126618958, 126619447, 126592552, 126604450, 126633331, 126593001, 126634451, 126596276, 126608236, 126582036; phospholipase D3/4: LOC126601352.
Phosphatidylethanolamine => Ethanolamine phosphate + 1,2-Diacyl-sn-glycerol. Phosphatidylethanolamine + H2O <=> 1,2-Diacyl-sn-glycerol + Ethanolamine phosphate (R02052, EC 3.1.4.3). Catalysed by phospholipase C: 126598542, LOC126626450, LOC126628042, LOC126628043, LOC126615199, LOC126615335, LOC126588694, LOC126589036.
Ethanolamine phosphate => N-Methylethanolamine phosphate. S-Adenosyl-L-methionine + Ethanolamine phosphate <=> S-Adenosyl-L-homocysteine + N-Methylethanolamine phosphate (R02037, EC 2.1.1.103). Catalysed by phosphoethanolamine N-methyltransferase: 126598789, 126626484.
N-Methylethanolamine phosphate => Phosphodimethylethanolamine. S-Adenosyl-L-methionine + N-Methylethanolamine phosphate <=> S-Adenosyl-L-homocysteine + Phosphodimethylethanolamine (R06868, EC 2.1.1.103). Catalysed by phosphoethanolamine N-methyltransferase: 126598789, 126626484.
Phosphodimethylethanolamine => Choline phosphate. S-Adenosyl-L-methionine + Phosphodimethylethanolamine <=> S-Adenosyl-L-homocysteine + Choline phosphate (R06869, EC 2.1.1.103). Catalysed by phosphoethanolamine N-methyltransferase: 126598789, 126626484.
Phosphatidylethanolamine => 1-Acyl-sn-glycero-3-phosphoethanolamine. Phosphatidylethanolamine + H2O <=> 1-Acyl-sn-glycero-3-phosphoethanolamine + Fatty acid (R02053, EC 3.1.1.4). Catalysed by secretory phospholipase A2: LOC126597403, LOC126606347; TAG lipase / steryl ester hydrolase / phospholipase A2 / LPA acyltransferase: 126598443, SDP1.
sn-Glycero-3-phosphoethanolamine => Ethanolamine + sn-Glycerol 3-phosphate. sn-Glycero-3-phosphoethanolamine + H2O <=> Ethanolamine + sn-Glycerol 3-phosphate (R01470, EC 3.1.4.46). Catalysed by glycerophosphoryl diester phosphodiesterase: 126625629, 126599748; glycerophosphodiester phosphodiesterase: 126583817, 126612157, 126596849, 126608444.
1-Acyl-sn-glycero-3-phosphoethanolamine => Phosphatidylethanolamine. Phosphatidylethanolamine + CoA <=> 1-Acyl-sn-glycero-3-phosphoethanolamine + Acyl-CoA (R04480, EC 2.3.1.23). Catalysed by lysophospholipid acyltransferase: 126626419, 126617624.
Phosphatidylethanolamine => 2-Acyl-sn-glycero-3-phosphoethanolamine. Phosphatidylethanolamine + H2O <=> 2-Acyl-sn-glycero-3-phosphoethanolamine + Fatty acid (R02054, EC 3.1.1.32). Catalysed by phospholipase A1: 126611415, DAD1; phospholipase A1: LOC126586455, LOC126618369, LOC126591777, LOC126623694.
2-Acyl-sn-glycero-3-phosphoethanolamine => sn-Glycero-3-phosphoethanolamine. 2-Acyl-sn-glycero-3-phosphoethanolamine + H2O <=> Fatty acid + sn-Glycero-3-phosphoethanolamine (R03417, EC 3.1.1.5). Catalysed by lysophospholipase II: LOC126611492, LOC126631133, LOC126603277, LOC126604259, LOC126593364, LOC126634240.
Phosphatidylethanolamine => Phosphatidylserine. Phosphatidylethanolamine + L-Serine <=> Phosphatidylserine + Ethanolamine (R07376, EC 2.7.8.29). Catalysed by phosphatidylserine synthase 2: 126596505, 126608483.
CDP-diacylglycerol => Phosphatidylglycerophosphate. CDP-diacylglycerol + sn-Glycerol 3-phosphate <=> CMP + Phosphatidylglycerophosphate (R01801, EC 2.7.8.5). Catalysed by CDP-diacylglycerol---glycerol-3-phosphate 3-phosphatidyltransferase: 126629302, PGPS2 (126620786).
Phosphatidylglycerophosphate => Phosphatidylglycerol. Phosphatidylglycerophosphate + H2O <=> Phosphatidylglycerol + Orthophosphate (R02029, EC 3.1.3.27). Catalysed by phosphatidylglycerophosphatase: 126582740, 126611203.
Phosphatidylglycerol => 1,2-Diacyl-sn-glycerol + 1,2-Diacyl-sn-glycerol. Phosphatidylglycerol + H2O <=> 1,2-Diacyl-sn-glycerol + sn-Glycerol 3-phosphate (R02027, EC 3.1.4.3). Catalysed by phospholipase C: 126598542, LOC126626450, LOC126628042, LOC126628043, LOC126615199, LOC126615335, LOC126588694, LOC126589036.
CDP-diacylglycerol + Phosphatidylglycerol => Cardiolipin. Phosphatidylglycerol + CDP-diacylglycerol <=> Cardiolipin + CMP (R02030, EC 2.7.8.41). Catalysed by cardiolipin synthase (CMP-forming): CLS (126586209), 126624260.
Monolysocardiolipin => Cardiolipin. Acyl-CoA + Monolysocardiolipin <=> CoA + Cardiolipin (R09037, EC 2.3.1.-). Catalysed by monolysocardiolipin acyltransferase: 126603218, 126618979, 126594471, 126608419; lysocardiolipin and lysophospholipid acyltransferase: LPAT5, LOC126632152, LOC126603794.
CDP-diacylglycerol => 1-Phosphatidyl-D-myo-inositol. CDP-diacylglycerol + myo-Inositol <=> CMP + 1-Phosphatidyl-D-myo-inositol (R01802, EC 2.7.8.11). Catalysed by CDP-diacylglycerol--inositol 3-phosphatidyltransferase: 126586339, PIS1 (126622025).
1-Acylglycerophosphoinositol => 1-Phosphatidyl-D-myo-inositol. Acyl-CoA + 1-Acylglycerophosphoinositol <=> CoA + 1-Phosphatidyl-D-myo-inositol (R09034, EC 2.3.1.-). Catalysed by lysocardiolipin and lysophospholipid acyltransferase: LPAT5, LOC126632152, LOC126603794; lysophospholipid acyltransferase: 126626419, 126617624; lysophosphatidic acid acyltransferase / lysophosphatidylinositol acyltransferase: LOC126599227, LOC126614758, LOC126614759, LOC126590779, LOC126593107.
1-Acyl-sn-glycero-3-phosphoserine => Phosphatidylserine. Acyl-CoA + 1-Acyl-sn-glycero-3-phosphoserine <=> CoA + Phosphatidylserine (R09035, EC 2.3.1.-). Catalysed by lysophospholipid acyltransferase: 126626419, 126617624.
1-Acyl-sn-glycero-3-phosphoglycerol => Phosphatidylglycerol. Acyl-CoA + 1-Acyl-sn-glycero-3-phosphoglycerol <=> CoA + Phosphatidylglycerol (R09036, EC 2.3.1.-). Catalysed by lysophosphatidylcholine acyltransferase / lyso-PAF acetyltransferase: 126628807, 126601609, 126632201, 126605360; lysocardiolipin and lysophospholipid acyltransferase: LPAT5, LOC126632152, LOC126603794; lysophospholipid acyltransferase: 126626419, 126617624.
L-Serine => Ethanolamine. L-Serine <=> Ethanolamine + CO2 (R12757, EC 4.1.1.-). Catalysed by serine decarboxylase: 126586705, 126621901.

## Compounds on the reference map, across all species
Acyl-CoA; L-Serine; Acetaldehyde; sn-Glycerol 3-phosphate; Glycerone phosphate; Choline; Phosphatidylcholine; Ethanolamine; CDP-diacylglycerol; CDP-choline; Phosphatidylglycerol; Ethanolamine phosphate; Phosphatidylethanolamine; Phosphatidate; CDP-glycerol; CDP-ethanolamine; Choline phosphate; sn-Glycerol 1-phosphate; 1,2-Diacyl-sn-glycerol; sn-Glycero-3-phosphocholine; 1-Acyl-sn-glycerol 3-phosphate; 1-Phosphatidyl-D-myo-inositol; N-Methylethanolamine phosphate; sn-Glycero-3-phosphoethanolamine; Phosphatidyl-N-methylethanolamine; Acetylcholine; Phosphatidylserine; Acylglycerone phosphate; 1-Acylglycerophosphoinositol; L-Serine-phosphoethanolamine; Phosphatidylglycerophosphate; 2-Acyl-sn-glycerol 3-phosphate; 1-Acyl-sn-glycero-3-phosphocholine; 2-Acyl-sn-glycero-3-phosphocholine; Phosphatidyl-N-dimethylethanolamine; 1-Acyl-sn-glycero-3-phosphoethanolamine; 3-(O-Geranylgeranyl)-sn-glycerol 1-phosphate; 2,3-Bis-(O-geranylgeranyl)-sn-glycerol 1-phosphate; 2-Acyl-sn-glycero-3-phosphoethanolamine; 2-Acyl-sn-glycero-3-phosphoserine; Aminoacyl-phosphatidylglycerol; Cardiolipin; Triethanolamine; Diethanolamine; Phosphodimethylethanolamine; CDP-2,3-bis-(O-geranylgeranyl)-sn-glycerol; 1-Acyl-sn-glycero-3-phosphoserine; 1-Acyl-sn-glycero-3-phosphoglycerol; Monolysocardiolipin; Diacylglycerylhomoserine; Diacylglyceryl-N,N,N-trimethylhomoserine; 2,3-Bis-(O-geranylgeranyl)-sn-glycero-1-phospho-L-serine; 2,3-Bis-(O-phytanyl)-sn-glycerol 1-phosphate; Heptaprenylglyceryl phosphate; Heptaprenylglycerol; Diacetylheptaprenylglycerol

## Modules complete in this genome
Phosphatidylethanolamine (PE) biosynthesis, ethanolamine => PE (M00092)

## Related pathways
Glycolysis / Gluconeogenesis; Glycine, serine and threonine metabolism; Glycerolipid metabolism; Inositol phosphate metabolism; Glycosylphosphatidylinositol (GPI)-anchor biosynthesis; Ether lipid metabolism; Pyruvate metabolism
